Organism: Oropetium thomaeum
Source: MapMan bin assignment (PLAZA 5.0)

Genes assigned to this bin (1):
- Ot_Chr3_g18675

MapMan bin: Cell cycle organisation > cytokinesis > preprophase microtubule organization > microtubule-associated protein (MOR1)
Identifier: 13.4.1.1
Parent bin: Cell cycle organisation > cytokinesis > preprophase microtubule organization
